Gut microbiome atlas model msp_1076: Reactions with no subsystem (part 1 of 2)
Organism: unclassified Bilophila (metagenomic species pangenome msp_1076)
324 reactions.

- Phosphate + PPi => H2O + Triphosphate in the cytosol. Triphosphate phosphohydrolase (EC 3.6.1.25, 3.6.1.1), no gene assigned.
- AMP + H+ + Triphosphate <=> ADP + PPi in the cytosol. adenylate kinase (Inorganic triphosphate) (EC 2.7.4.3), no gene assigned.
- H2O + Acetamide => NH3 + Acetate in the cytosol. Acetamide amidohydrolase (EC 3.5.1.4), no gene assigned.
- H2O + D-Fructose 2,6-bisphosphate => Phosphate + H+ + D-fructose-6-phosphate in the cytosol. D-Fructose-2,6-bisphosphate 2-phosphohydrolase (EC 3.1.3.46), no gene assigned.
- D-mannose-6-phosphate <=> D-fructose-6-phosphate in the cytosol. D-Mannose-6-phosphate ketol-isomerase (EC 5.3.1.8), no gene assigned.
- H2O + Glycerophosphodiester => Alcohol + Glycerol-3-phosphate in the cytosol. Glycerophosphodiester glycerophosphohydrolase (EC 3.1.4.46), no gene assigned.
- Glycerol-3-phosphate + 0.1 Palmitoyl-CoA + 0.03 strcoa + 0.03 Myristoyl-CoA + 0.07 fa11coa + 0.17 fa12coa + 0.01 fa1coa + 0.2 fa3coa + 0.34 fa4coa + 0.05 fa6coa <=> CoA + 0.01 1ag3p_BS in the cytosol. G3POA_BS (EC 2.3.1.15), no gene assigned.
- Glycerol-3-phosphate + 0.1 Palmitoyl-CoA + 0.03 strcoa + 0.03 Myristoyl-CoA + 0.07 Iso-C17:0 CoA + 0.17 Anteiso-C17:0 CoA + 0.01 Iso-C14:0 CoA + 0.2 Iso-C15:0 CoA + 0.34 Anteiso-C15:0 CoA + 0.05 Iso-C16:0 CoA <=> CoA + 0.01 1ag3p_BS in the cytosol. glycerol-3-phosphate O-acyltransferase (EC 2.3.1.15), no gene assigned.
- Glycerol-3-phosphate + Dodecanoyl-ACP => ACP + 1-dodecanoyl-sn-glycerol 3-phosphate in the cytosol. glycerol-3-phosphate acyltransferase (C12:0) (EC 2.3.1.15), no gene assigned.
- CoA + Myristoyl-ACP <=> Myristoyl-CoA + ACP in the cytosol. tetradecanoyl-ACP:[acyl-carrier-protein] transferase (EC 2.3.1.1), no gene assigned.
- Glycerol-3-phosphate + Myristoyl-CoA => CoA + 1-tetradecanoyl-sn-glycerol 3-phosphate in the cytosol. myristoyl-glycerol-3-phosphate O-acyltransferase (EC 2.3.1.15), no gene assigned.
- Glycerol-3-phosphate + Tetradecenoyl-ACP <=> ACP + 1-tetradec-7-enoyl-sn-glycerol 3-phosphate in the cytosol. glycerol-3-phosphate acyltransferase (C14:1) (EC 2.3.1.15), no gene assigned.
- Glycerol-3-phosphate + Octadecenoyl-ACP <=> ACP + 1-octadec-11-enoyl-sn-glycerol 3-phosphate in the cytosol. glycerol-3-phosphate acyltransferase (C18:1) (EC 2.3.1.15), no gene assigned.
- Glycerol-3-phosphate + Myristoyl-ACP => ACP + 1-tetradecanoyl-sn-glycerol 3-phosphate in the cytosol. glycerol-3-phosphate acyltransferase (C14:0) (EC 2.3.1.15), no gene assigned.
- Glycerol-3-phosphate + Palmitoyl-ACP => ACP + 1-hexadecanoyl-sn-glycerol 3-phosphate in the cytosol. glycerol-3-phosphate acyltransferase (C16:0) (EC 2.3.1.15), no gene assigned.
- Glycerol-3-phosphate + Hexadecenoyl-ACP => ACP + 1-hexadec-9-enoyl-sn-glycerol 3-phosphate in the cytosol. glycerol-3-phosphate acyltransferase (C16:1) (EC 2.3.1.15), no gene assigned.
- Glycerol-3-phosphate + Octadecanoyl-ACP => ACP + 1-octadecanoyl-sn-glycerol 3-phosphate in the cytosol. glycerol-3-phosphate acyltransferase (C18:0) (EC 2.3.1.15), no gene assigned.
- Glycerol-3-phosphate + CDP-1,2-didodecanoylglycerol <=> CMP + Phosphatidylglycerophosphate didodecanoyl in the cytosol. Phosphatidylglycerol synthase (n-C12:0) (EC 2.7.8.5), no gene assigned.
- Glycerol-3-phosphate + CDP-1,2-ditetradecanoylglycerol <=> CMP + Phosphatidylglycerophosphate ditetradecanoyl in the cytosol. Phosphatidylglycerol synthase (n-C14:0) (EC 2.7.8.5), no gene assigned.
- Glycerol-3-phosphate + CDP-1,2-ditetradec-7-enoylglycerol <=> CMP + Phosphatidylglycerophosphate ditetradec-7-enoyl in the cytosol. Phosphatidylglycerol synthase (n-C14:1) (EC 2.7.8.5), no gene assigned.
- Glycerol-3-phosphate + CDP-1,2-dihexadecanoylglycerol => CMP + Phosphatidylglycerophosphate dihexadecanoyl in the cytosol. Phosphatidylglycerol synthase (n-C16:0) (EC 2.7.8.5), no gene assigned.
- Glycerol-3-phosphate + CDP-1,2-dihexadec-9-enoylglycerol <=> CMP + Phosphatidylglycerophosphate dihexadec-9-enoyl in the cytosol. Phosphatidylglycerol synthase (n-C16:1) (EC 2.7.8.5), no gene assigned.
- Glycerol-3-phosphate + CDP-1,2-dioctadecanoylglycerol <=> CMP + Phosphatidylglycerophosphate dioctadecanoyl in the cytosol. Phosphatidylglycerol synthase (n-C18:0) (EC 2.7.8.5), no gene assigned.
- Glycerol-3-phosphate + CDP-1,2-dioctadec-11-enoylglycerol <=> CMP + Phosphatidylglycerophosphate dioctadec-11-enoyl in the cytosol. Phosphatidylglycerol synthase (n-C18:1) (EC 2.7.8.5), no gene assigned.
- Glycerol-3-phosphate + Palmitoyl-CoA => CoA + 1-hexadecanoyl-sn-glycerol 3-phosphate in the cytosol. palmitoyl-glycerol-3-phosphate O-acyltransferase (EC 2.3.1.15), no gene assigned.
- Glycerol-3-phosphate + fa11coa => CoA + 1-isoheptadecanoyl-sn-glycerol 3-phosphate in the cytosol. isoheptadecanoyl-glycerol-3-phosphate O-acyltransferase (EC 2.3.1.15), no gene assigned.
- Glycerol-3-phosphate + fa12coa => CoA + 1-anteisoheptadecanoyl-sn-glycerol 3-phosphate in the cytosol. anteisoheptadecanoyl-glycerol-3-phosphate O-acyltransferase (EC 2.3.1.15), no gene assigned.
- Glycerol-3-phosphate + fa1coa => CoA + 1-isotetradecanoyl-sn-glycerol 3-phosphate in the cytosol. isotetradecanoyl-glycerol-3-phosphate O-acyltransferase (EC 2.3.1.15), no gene assigned.
- Glycerol-3-phosphate + fa3coa => CoA + 1-isopentadecanoyl-sn-glycerol 3-phosphate in the cytosol. isopentadecanoyl-glycerol-3-phosphate O-acyltransferase (EC 2.3.1.15), no gene assigned.
- Glycerol-3-phosphate + fa4coa => CoA + 1-anteisopentadecanoyl-sn-glycerol 3-phosphate in the cytosol. anteisopentadecanoyl-glycerol-3-phosphate O-acyltransferase (EC 2.3.1.15), no gene assigned.
- Glycerol-3-phosphate + fa6coa => CoA + 1-isohexadecanoyl-sn-glycerol 3-phosphate in the cytosol. isohexadecanoyl-glycerol-3-phosphate O-acyltransferase (EC 2.3.1.15), no gene assigned.
- Glycerol-3-phosphate + CDP-1,2-diisoheptadecanoylglycerol => CMP + Diisoheptadecanoylphosphatidylglycerophosphate in the cytosol. isoheptadecanoyl-CDPdiacylglycerol:sn-glycerol-3-phosphate 3-phosphatidyltransferase (EC 2.7.8.5), no gene assigned.
- Glycerol-3-phosphate + CDP-1,2-dianteisoheptadecanoylglycerol => CMP + Dianteisoheptadecanoylphosphatidylglycerophosphate in the cytosol. anteisoheptadecanoyl-CDPdiacylglycerol:sn-glycerol-3-phosphate 3-phosphatidyltransferase (EC 2.7.8.5), no gene assigned.
- Glycerol-3-phosphate + CDP-1,2-diisotetradecanoylglycerol => CMP + Diisotetradecanoylphosphatidylglycerophosphate in the cytosol. isotetradecanoyl-CDPdiacylglycerol:sn-glycerol-3-phosphate 3-phosphatidyltransferase (EC 2.7.8.5), no gene assigned.
- Glycerol-3-phosphate + CDP-1,2-diisopentadecanoylglycerol => CMP + Diisopentadecanoylphosphatidylglycerophosphate in the cytosol. isopentadecanoyl-CDPdiacylglycerol:sn-glycerol-3-phosphate 3-phosphatidyltransferase (EC 2.7.8.5), no gene assigned.
- Glycerol-3-phosphate + CDP-1,2-dianteisopentadecanoylglycerol => CMP + Dianteisopentadecanoylphosphatidylglycerophosphate in the cytosol. anteisopentadecanoyl-CDPdiacylglycerol:sn-glycerol-3-phosphate 3-phosphatidyltransferase (EC 2.7.8.5), no gene assigned.
- Glycerol-3-phosphate + CDP-1,2-diisohexadecanoylglycerol => CMP + Diisohexadecanoylphosphatidylglycerophosphate in the cytosol. isohexadecanoyl-CDPdiacylglycerol:sn-glycerol-3-phosphate 3-phosphatidyltransferase (EC 2.7.8.5), no gene assigned.
- NAD + CoA + 3-Oxo-2-methylpropanoate => NADH + CO2 + Propionyl-CoA in the cytosol. 2-Methyl-3-oxopropanoate:NAD+ oxidoreductase (CoA-propanoylating) (EC 1.2.1.27), no gene assigned.
- CoA + 2-Oxobutyrate + Oxidizedferredoxin <=> CO2 + H+ + Propionyl-CoA + Reducedferredoxin in the cytosol. 2-oxobutanoate:ferredoxin 2-oxidoreductase (CoA-propionylating) (EC 1.2.7.1, 1.2.7.2), no gene assigned.
- 2 L-Glutamate + Oxidizedferredoxin <=> 2-Oxoglutarate + L-Glutamine + 2 H+ + Reducedferredoxin in the cytosol. L-Glutamate:ferredoxin oxidoreductase (transaminating) (EC 1.4.7.1), no gene assigned.
- NADH + 2-Oxoglutarate + H+ => NAD + 2-Hydroxyglutarate in the cytosol. rxn11732 (EC 1.1.1.95), no gene assigned.
- 2-Oxoglutarate + D-Lysine <=> L-Glutamate + 2-Oxo-6-aminocaproate in the cytosol. D-Lysine:2-oxoglutarate aminotransferase (EC 2.6.1.21), no gene assigned.
- 54.613 H2O + 59.98 ATP + 0.001787 NAD + 4.5e-05 NADH + 0.000335 NADPH + 0.000112 NADP + 0.000168 CoA + 0.01128 NH3 + 0.000223 FAD + 0.000223 Pyridoxal phosphate + 0.000223 S-Adenosyl-L-methionine + 0.000279 Acetyl-CoA + 0.2557 L-Glutamate + 0.000223 Heme + 0.003008 Mn2+ + 0.5953 Glycine + 0.003008 Zn2+ + 0.4991 L-Alanine + 0.2091 GTP + 0.3334 L-Lysine + 0.2342 L-Aspartate + 0.000223 GSH + 0.00376 Sulfate + 0.2874 L-Arginine + 0.1298 CTP + 0.2557 L-Glutamine + 0.2097 L-Serine + 0.000223 TPP + 0.003008 Cu2+ + 0.1493 L-Methionine + 0.1401 UTP + 0.004512 Ca2+ + 0.05523 L-Tryptophan + 0.18 L-Phenylalanine + 0.134 L-Tyrosine + 3.1e-05 Malonyl-CoA + 9.8e-05 Succinyl-CoA + 0.08899 L-Cysteine + 0.000223 Tetrahydrofolate + 0.004512 Cl- + 0.4378 L-Leucine + 0.02481 dATP + 0.03327 Putrescine + 0.0921 L-Histidine + 0.000223 5-10-Methylenetetrahydrofolate + 0.2148 L-Proline + 0.2342 L-Asparagine + 0.003008 Co2+ + 0.4119 L-Valine + 0.2465 L-Threonine + 0.000223 10-Formyltetrahydrofolate + 0.000223 Chorismate + 0.000223 Riboflavin + 0.02561 dGTP + 0.007519 Mg + 0.006744 Spermidine + 0.2823 L-Isoleucine + 0.000223 5-Methyltetrahydrofolate + 0.02561 dCTP + 0.02481 TTP + 0.000223 Siroheme + 5.5e-05 Bactoprenyl diphosphate + 0.006767 Fe2+ + 0.006767 fe3 + 0.001345 two linked disacharide tripeptide murein units (uncrosslinked, middle of chain) + 0.000605 two disacharide linked murein units, tripeptide crosslinked tetrapeptide (A2pm->D-ala) (middle of chain) + 0.005381 two linked disacharide tetrapeptide murein units (uncrosslinked, middle of chain) + 0.005448 two disacharide linked murein units, tetrapeptide corsslinked tetrapeptide (A2pm->D-ala) (middle of chain) + 0.000673 three disacharide linked murein units (tetrapeptide crosslinked tetrapeptide (A2pm->D-ala) & tetrapeptide corsslinked tetrapeptide (A2pm->D-ala)) (middle of chain) => 59.81 ADP + 58.8062 Phosphate + 0.7498 PPi + 59.81 H+ + Biomass in the cytosol. Biomass_Bacteria, no gene assigned.
- H2O + Glycerone-phosphate => Phosphate + H+ + Glycerone in the cytosol. Glycerone phosphate phosphohydrolase (alkaline optimum) (EC 3.1.3.1), no gene assigned.
- 2 S + Dethiobiotin => BIOT + H2S in the cytosol. Dethiobiotin:sulfur sulfurtransferase (EC 2.8.1.6), no gene assigned.
- H2O + sn-glycero-3-Phospho-1-inositol => Glycerol-3-phosphate + L-Inositol in the cytosol. sn-Glycero-3-phospho-1-inositol glycerophosphohydrolase (EC 3.1.4.44, 3.1.4.46), no gene assigned.
- H2O + Arylsulfate => Sulfate + H+ + Phenol in the cytosol. Phenol sulfate sulfohydrolase (EC 3.1.6.1), no gene assigned.
- H2O + Cystathionine <=> NH3 + Pyruvate + Homocysteine in the cytosol. Cystathionine L-homocysteine-lyase (deaminating) (EC 4.4.1.8), no gene assigned.
- TPP + ALCTT <=> Pyruvate + 2-Hydroxyethyl-ThPP in the cytosol. 2-Acetolactate pyruvate-lyase (carboxylating) (EC 2.2.1.6), no gene assigned.
- CoA + Pyruvate + Oxidizedferredoxin => CO2 + Acetyl-CoA + H+ + Reducedferredoxin in the cytosol. rxn05938 (EC 1.2.7.1), no gene assigned.
- Acetyl-CoA + Maltose => CoA + Acetyl-maltose in the cytosol. Acetyl-CoA:maltose O-acetyltransferase (EC 2.3.1.79), no gene assigned.
- Acetyl-CoA + Chloramphenicol => CoA + Chloramphenicol 3-acetate in the cytosol. Acetyl-CoA:chloramphenicol O3-acetyltransferase (EC 2.3.1.28), no gene assigned.
- Acetyl-CoA + Carboxybiotin-carboxyl-carrier protein => Malonyl-CoA + Holo-[carboxylase] in the cytosol. Acetyl-CoA:carbon-dioxide ligase (ADP-forming) (EC 6.4.1.2), no gene assigned.
- 6 NADPH + Acetyl-CoA + 8 H+ + 3 Malonyl-CoA => 2 H2O + 6 NADP + 4 CoA + 3 CO2 + octanoate in the cytosol. fatty acid synthase (n-C8:0), lumped reaction (EC 2.3.1.85), no gene assigned.
- ATP + CoA + H+ + octanoate => PPi + AMP + Octanoyl-CoA in the cytosol. fatty-acid-CoA ligase (octanoate transport via vectoral Co-A coupling) (EC 6.2.1.3), no gene assigned.
- 2 NADPH + 3 H+ + Malonyl-CoA + octanoate => H2O + 2 NADP + CoA + CO2 + Decanoate in the cytosol. fatty acid synthase (n-C10:0) (EC 2.3.1.85), no gene assigned.
- ATP + CoA + H+ + Decanoate => PPi + AMP + Decanoyl-CoA in the cytosol. fatty-acid-CoA ligase (decanoate transport via vectoral Co-A coupling) (EC 6.2.1.3), no gene assigned.
- 2 NADPH + 3 H+ + Malonyl-CoA + Decanoate => H2O + 2 NADP + CoA + CO2 + ddca in the cytosol. fatty acid synthase (n-C12:0) (EC 2.3.1.85), no gene assigned.
- ATP + CoA + H+ + ddca => PPi + AMP + Lauroyl-CoA in the cytosol. fatty-acid-CoA ligase (dodecanoate transport via vectoral Co-A coupling) (EC 6.2.1.3), no gene assigned.
- 2 NADPH + 3 H+ + Malonyl-CoA + ddca => H2O + 2 NADP + CoA + CO2 + Myristic acid in the cytosol. fatty acid synthase (n-C14:0) (EC 2.3.1.85), no gene assigned.
- 2 NADPH + 3 H+ + Malonyl-CoA + Myristic acid => H2O + 2 NADP + CoA + CO2 + Palmitate in the cytosol. fatty acid synthase (n-C16:0) (EC 2.3.1.85), no gene assigned.
- 2 NADPH + 3 H+ + Malonyl-CoA + Palmitate => H2O + 2 NADP + CoA + CO2 + ocdca in the cytosol. fatty acid synthase (n-C18:0) (EC 2.3.1.85), no gene assigned.
- ATP + CoA + H+ + ocdca => PPi + AMP + strcoa in the cytosol. fatty-acid-CoA ligase (octadecanoate transport via vectoral Co-A coupling) (EC 6.2.1.3), no gene assigned.
- 6 NADPH + 9 H+ + 3 Malonyl-CoA + ocdca => 3 H2O + 6 NADP + 3 CoA + 3 CO2 + tetracosanoate in the cytosol. fatty acid synthase (n-C24:0), lumped reaction (EC 2.3.1.85), no gene assigned.
- 2 NADPH + 3 H+ + Malonyl-CoA + tetracosanoate => H2O + 2 NADP + CoA + CO2 + hexacosanoate in the cytosol. fatty acid synthase (n-C26:0) (EC 2.3.1.85), no gene assigned.
- ATP + CoA + H+ + hexacosanoate => PPi + AMP + Hexacosanoyl-CoA in the cytosol. fatty-acid--CoA ligase (n-C26:0), peroxisomal (EC 6.2.1.3), no gene assigned.
- ATP + CoA + H+ + tetracosanoate => PPi + AMP + Lignoceroyl-CoA in the cytosol. fatty-acid--CoA ligase (n-C24:0), peroxisomal (EC 6.2.1.3), no gene assigned.
- Acetyl-CoA + D-Glucose => CoA + 6-Acetyl-D-glucose in the cytosol. D-glucose O-acetyltransferase (EC 2.3.1.79), no gene assigned.
- Acetyl-CoA + Spermidine => CoA + H+ + N8-Acetylspermidine in the cytosol. Spermidine acetyltransferase (N8) (EC 2.3.1.57), no gene assigned.
- 2 Acetyl-CoA + Spermine => 2 CoA + 2 H+ + N1,N12-Diacetylspermine in the cytosol. Spermidine acetyltransferase (spermine) (EC 2.3.1.57), no gene assigned.
- Acetyl-CoA + Histone-L-lysine => CoA + Acetylhistone in the cytosol. Acetyl-CoA:histone acetyltransferase (EC 2.3.1.48), no gene assigned.
- H2O + 4-Coumaroyl-CoA <=> Acetyl-CoA + p-Hydroxybenzaldehyde in the cytosol. Enoyl-CoA hydratase/aldolase, no gene assigned.
- H2O + NAD + CoA + 4-Coumaroyl-CoA <=> NADH + Acetyl-CoA + H+ + 4-hydroxybenoyl-CoA in the cytosol. 4-hydroxybenzoyl-CoA formation, no gene assigned.
- H2O + 4-hydroxybenoyl-CoA <=> CoA + H+ + 4-Hydroxybenzoate in the cytosol. 4-hydroxybenzoate formation, no gene assigned.
- NAD + 4-Hydroxy-benzylalcohol <=> NADH + H+ + p-Hydroxybenzaldehyde in the cytosol. 4-hydroxy-benzyl-alcohol dehydrogenase, no gene assigned.
- CoA + Pyruvate + FMN + H+ => CO2 + Acetyl-CoA + FMNH2 in the cytosol. PDH2 (EC 1.2.7.1), no gene assigned.
- 5-10-Methylenetetrahydrofolate + dUMP + FMNH2 <=> FMN + Tetrahydrofolate + dTMP in the cytosol. TMDSf (EC 2.1.1.45), no gene assigned.
- NAD + Tetrahydrofolate => NADH + 3 H+ + Folate in the cytosol. 5,6,7,8-Tetrahydrofolate:NAD+ oxidoreductase (EC 1.5.1.3), no gene assigned.
- NADP + Tetrahydrofolate => NADPH + 3 H+ + Folate in the cytosol. 5,6,7,8-Tetrahydrofolate:NADP+ oxidoreductase (EC 1.5.1.3), no gene assigned.
- Tetrahydrofolate + S-aminomethyldihydrolipoamide <=> NH3 + 5-10-Methylenetetrahydrofolate + Dihydrolipoamide in the cytosol. glycine-cleavage system (lipoamide) irreversible, mitochondrial (EC 2.1.2.10), no gene assigned.
- 5-10-Methylenetetrahydrofolate + FADH2 <=> FAD + 5-Methyltetrahydrofolate in the cytosol. 5-Methyltetrahyfrofolate:(acceptor) oxidoreductase (EC 1.5.1.20, 1.7.99.5), no gene assigned.
- 5-10-Methylenetetrahydrofolate + FADH2 + tRNA UpsiC => FAD + Tetrahydrofolate + tRNA TpsiC in the cytosol. 5,10-Methylenetetrahydrofolate:tRNA-UpsiC (EC 2.1.1.74), no gene assigned.
- NAD + Dihydrolipoamide <=> NADH + H+ + Lipoamide in the cytosol. Dihydrolipoamide:NAD+ oxidoreductase (EC 1.8.1.4), no gene assigned.
- H+ + 3-Methyl-2-oxobutanoate + Lipoamide => CO2 + S-(2-Methylpropionyl)-dihydrolipoamide in the cytosol. 3-methyl-2-oxobutanoate:[dihydrolipoyllysine-residue (EC 1.2.4.4), no gene assigned.
- H+ + 4MOP + Lipoamide => CO2 + S-(3-Methylbutanoyl)-dihydrolipoamide in the cytosol. 4-methyl-2-oxopentanoate:[dihydrolipoyllysine-residue (EC 1.2.4.4), no gene assigned.
- H+ + Lipoamide + 3MOP => CO2 + S-(2-Methylbutanoyl)-dihydrolipoamide in the cytosol. (S)-3-Methyl-2-oxopentanoate:[dihydrolipoyllysine-residue (EC 1.2.4.4), no gene assigned.
- H+ + 4MOP + Lipoamide => CO2 + S-(3-Methylbutanoyl)-dihydrolipoamide-E in the cytosol. 4-methyl-2-oxopentanoate:[dihydrolipoyllysine-residue (EC 1.2.4.4), no gene assigned.
- H+ + Lipoamide + 3MOP => CO2 + S-(2-Methylbutanoyl)-dihydrolipoamide-E in the cytosol. (S)-3-Methyl-2-oxopentanoate:[dihydrolipoyllysine-residue (EC 1.2.4.4), no gene assigned.
- Glycine + H+ + Lipoamide <=> CO2 + S-aminomethyldihydrolipoamide in the cytosol. glycine-cleavage complex (lipoamide), mitochondrial (EC 1.4.4.2), no gene assigned.
- H2O + Pyruvate + Glyceraldehyde3-phosphate => Phosphate + CO2 + 1-Deoxy-D-xylulose in the cytosol. Hypothetical enzyme, no gene assigned.
- L-Tyrosine + L-Cysteine + 1-Deoxy-D-xylulose => H2O + CO2 + NH3 + Pyruvate + 2 H+ + 4-Methyl-5--2-hydroxyethyl-thiazole + 4-Hydroxy-benzylalcohol in the cytosol. thiazole synthesis from xylulose, no gene assigned.
- Pyruvate + TTP <=> Phosphoenolpyruvate + dTDP in the cytosol. rxn90005 (EC 2.7.1.40), no gene assigned.
- Phosphoenolpyruvate + CDP => Pyruvate + CTP in the cytosol. CTP:pyruvate O2-phosphotransferase (EC 2.7.1.40), no gene assigned.
- CTP + 1,2-didodecanoyl-sn-glycerol 3-phosphate <=> PPi + CDP-1,2-didodecanoylglycerol in the cytosol. CDP-diacylglycerol synthetase (n-C12:0) (EC 2.7.7.41), no gene assigned.
- L-Serine + CDP-1,2-didodecanoylglycerol => CMP + H+ + phosphatidylserine didodecanoyl in the cytosol. Phosphatidylserine syntase (n-C12:0) (EC 2.7.8.8), no gene assigned.
- 2 H+ + phosphatidylserine didodecanoyl <=> CO2 + phosphatidylethanolamine didodecanoyl in the cytosol. Phosphatidylserine decarboxylase (n-C12:0) (EC 4.1.1.65), no gene assigned.
- CTP + 1,2-ditetradecanoyl-sn-glycerol 3-phosphate <=> PPi + CDP-1,2-ditetradecanoylglycerol in the cytosol. CDP-diacylglycerol synthetase (n-C14:0) (EC 2.7.7.41), no gene assigned.
- L-Serine + CDP-1,2-ditetradecanoylglycerol => CMP + H+ + phosphatidylserine ditetradecanoyl in the cytosol. Phosphatidylserine syntase (n-C14:0) (EC 2.7.8.8), no gene assigned.
- 2 H+ + phosphatidylserine ditetradecanoyl <=> CO2 + phosphatidylethanolamine ditetradecanoyl in the cytosol. Phosphatidylserine decarboxylase (n-C14:0) (EC 4.1.1.65), no gene assigned.
- CTP + 1,2-ditetradec-7-enoyl-sn-glycerol 3-phosphate <=> PPi + CDP-1,2-ditetradec-7-enoylglycerol in the cytosol. CDP-diacylglycerol synthetase (n-C14:1) (EC 2.7.7.41), no gene assigned.
- L-Serine + CDP-1,2-ditetradec-7-enoylglycerol => CMP + H+ + phosphatidylserine ditetradec-7-enoyl in the cytosol. Phosphatidylserine syntase (n-C14:1) (EC 2.7.8.8), no gene assigned.
- 2 H+ + phosphatidylserine ditetradec-7-enoyl <=> CO2 + phosphatidylethanolamine ditetradec-7-enoyl in the cytosol. Phosphatidylserine decarboxylase (n-C14:1) (EC 4.1.1.65), no gene assigned.
- CTP + 1,2-dihexadecanoyl-sn-glycerol 3-phosphate <=> PPi + CDP-1,2-dihexadecanoylglycerol in the cytosol. CDP-diacylglycerol synthetase (n-C16:0) (EC 2.7.7.41), no gene assigned.
- L-Serine + CDP-1,2-dihexadecanoylglycerol => CMP + H+ + phosphatidylserine dihexadecanoyl in the cytosol. Phosphatidylserine syntase (n-C16:0) (EC 2.7.8.8), no gene assigned.
- 2 H+ + phosphatidylserine dihexadecanoyl <=> CO2 + phosphatidylethanolamine dihexadecanoyl in the cytosol. Phosphatidylserine decarboxylase (n-C16:0) (EC 4.1.1.65), no gene assigned.
- CTP + 1,2-dihexadec-9-enoyl-sn-glycerol 3-phosphate <=> PPi + CDP-1,2-dihexadec-9-enoylglycerol in the cytosol. CDP-diacylglycerol synthetase (n-C16:1) (EC 2.7.7.41), no gene assigned.
- L-Serine + CDP-1,2-dihexadec-9-enoylglycerol => CMP + H+ + phosphatidylserine dihexadec-9-enoyl in the cytosol. Phosphatidylserine syntase (n-C16:1) (EC 2.7.8.8), no gene assigned.
- 2 H+ + phosphatidylserine dihexadec-9-enoyl <=> CO2 + phosphatidylethanolamine dihexadec-9enoyl in the cytosol. Phosphatidylserine decarboxylase (n-C16:1) (EC 4.1.1.65), no gene assigned.
- 2 S-Adenosyl-L-methionine + phosphatidylethanolamine dihexadec-9enoyl => 2 S-Adenosyl-homocysteine + 3 H+ + cyclopropane phosphatidylethanolamine dihexadec-9,10-cyclo-anoyl in the cytosol. cyclopropane fatty acid synthase (Phosphatidylethanolamine, n-C16:0) (EC 2.1.1.79), no gene assigned.
- S-Adenosyl-L-methionine + Cobalt-precorrin 2 <=> S-Adenosyl-homocysteine + H+ + Cobalt-precorrin 3 in the cytosol. S-adenosyl-L-methionine:cobalt-factor-II C20-methyltransferase (EC 2.1.1.151), no gene assigned.
- 2 S-Adenosyl-L-methionine + UroporphyrinogenIII <=> 2 S-Adenosyl-homocysteine + 4 H+ + Sirohydrochlorin in the cytosol. uroporphyrinogen methyltransferase (EC 2.1.1.107), no gene assigned.
- Fe2+ + Sirohydrochlorin <=> 2 H+ + Siroheme in the cytosol. sirohydrochlorin ferrochelatase, no gene assigned.
- CTP + 1,2-dioctadecanoyl-sn-glycerol 3-phosphate <=> PPi + CDP-1,2-dioctadecanoylglycerol in the cytosol. CDP-diacylglycerol synthetase (n-C18:0) (EC 2.7.7.41), no gene assigned.
- L-Serine + CDP-1,2-dioctadecanoylglycerol => CMP + H+ + phosphatidylserine dioctadecanoyl in the cytosol. Phosphatidylserine syntase (n-C18:0) (EC 2.7.8.8), no gene assigned.
- 2 H+ + phosphatidylserine dioctadecanoyl <=> CO2 + phosphatidylethanolamine dioctadecanoyl in the cytosol. Phosphatidylserine decarboxylase (n-C18:0) (EC 4.1.1.65), no gene assigned.
- CTP + 1,2-dioctadec-11-enoyl-sn-glycerol 3-phosphate <=> PPi + CDP-1,2-dioctadec-11-enoylglycerol in the cytosol. CDP-diacylglycerol synthetase (n-C18:1) (EC 2.7.7.41), no gene assigned.
- L-Serine + CDP-1,2-dioctadec-11-enoylglycerol => CMP + H+ + phosphatidylserine dioctadec-11-enoyl in the cytosol. Phosphatidylserine syntase (n-C18:1) (EC 2.7.8.8), no gene assigned.
- 2 H+ + phosphatidylserine dioctadec-11-enoyl <=> CO2 + phosphatidylethanolamine dioctadec-11-enoyl in the cytosol. Phosphatidylserine decarboxylase (n-C18:1) (EC 4.1.1.65), no gene assigned.
- 2 S-Adenosyl-L-methionine + phosphatidylethanolamine dioctadec-11-enoyl => 2 S-Adenosyl-homocysteine + 3 H+ + cyclopropane phosphatidylethanolamine dioctadec-11,12-cyclo-anoyl in the cytosol. cyclopropane fatty acid synthase (Phosphatidylethanolamine, n-C18:0) (EC 2.1.1.79), no gene assigned.
- CTP + flavodoxin (reduced) <=> H2O + dCTP + flavodoxin (oxidized) in the cytosol. ribonucleoside-triphosphate reductase (CTP) (flavodoxin), no gene assigned.
- NADPH + H+ + flavodoxin (oxidized) <=> NADP + flavodoxin (reduced) in the cytosol. flavodoxin reductase (NADPH) (EC 1.18.1.2), no gene assigned.
- ATP + flavodoxin (reduced) <=> H2O + dATP + flavodoxin (oxidized) in the cytosol. ribonucleoside-triphosphate reductase (ATP) (flavodoxin), no gene assigned.
- H+ + dATP + 3-Phosphoglycerate <=> dADP + 1,3-Bisphospho-D-glycerate in the cytosol. rxn90003 (EC 2.7.2.3), no gene assigned.
- H+ + 3-Phosphoglycerate + dGTP <=> 1,3-Bisphospho-D-glycerate + dGDP in the cytosol. rxn90002 (EC 2.7.2.3), no gene assigned.
- CTP + L-Cysteine + 4-phosphopantothenate => Phosphate + H+ + CDP + (R)-4'-Phosphopantothenoyl-L-cysteine in the cytosol. phosphopantothenate-cysteine ligase (EC 6.3.2.5), no gene assigned.
- CTP + 1,2-diisoheptadecanoyl-sn-glycerol 3-phosphate <=> PPi + CDP-1,2-diisoheptadecanoylglycerol in the cytosol. isoheptadecanoyl-phosphatidate cytidylyltransferase (EC 2.7.7.41), no gene assigned.
- L-Serine + CDP-1,2-diisoheptadecanoylglycerol => CMP + H+ + Diisoheptadecanoylphosphatidylserine in the cytosol. isoheptadecanoyl-CDPdiacylglycerol-serine O-phosphatidyltransferase (EC 2.7.8.8), no gene assigned.
- CTP + 1,2-dianteisoheptadecanoyl-sn-glycerol 3-phosphate <=> PPi + CDP-1,2-dianteisoheptadecanoylglycerol in the cytosol. anteisoheptadecanoyl-phosphatidate cytidylyltransferase (EC 2.7.7.41), no gene assigned.
- L-Serine + CDP-1,2-dianteisoheptadecanoylglycerol => CMP + H+ + Dianteisoheptadecanoylphosphatidylserine in the cytosol. anteisoheptadecanoyl-CDPdiacylglycerol-serine O-phosphatidyltransferase (EC 2.7.8.8), no gene assigned.
- CTP + 1,2-diisotetradecanoyl-sn-glycerol 3-phosphate <=> PPi + CDP-1,2-diisotetradecanoylglycerol in the cytosol. isotetradecanoyl-phosphatidate cytidylyltransferase (EC 2.7.7.41), no gene assigned.
- L-Serine + CDP-1,2-diisotetradecanoylglycerol => CMP + H+ + Diisotetradecanoylphosphatidylserine in the cytosol. isotetradecanoyl-CDPdiacylglycerol-serine O-phosphatidyltransferase (EC 2.7.8.8), no gene assigned.
- CTP + 1,2-diisopentadecanoyl-sn-glycerol 3-phosphate <=> PPi + CDP-1,2-diisopentadecanoylglycerol in the cytosol. isopentadecanoyl-phosphatidate cytidylyltransferase (EC 2.7.7.41), no gene assigned.
- L-Serine + CDP-1,2-diisopentadecanoylglycerol => CMP + H+ + Diisopentadecanoylphosphatidylserine in the cytosol. isopentadecanoyl-CDPdiacylglycerol-serine O-phosphatidyltransferase (EC 2.7.8.8), no gene assigned.
- CTP + 1,2-dianteisopentadecanoyl-sn-glycerol 3-phosphate <=> PPi + CDP-1,2-dianteisopentadecanoylglycerol in the cytosol. anteisopentadecanoyl-phosphatidate cytidylyltransferase (EC 2.7.7.41), no gene assigned.
- L-Serine + CDP-1,2-dianteisopentadecanoylglycerol => CMP + H+ + Dianteisopentadecanoylphosphatidylserine in the cytosol. anteisopentadecanoyl-CDPdiacylglycerol-serine O-phosphatidyltransferase (EC 2.7.8.8), no gene assigned.
- CTP + 1,2-diisohexadecanoyl-sn-glycerol 3-phosphate <=> PPi + CDP-1,2-diisohexadecanoylglycerol in the cytosol. isohexadecanoyl-phosphatidate cytidylyltransferase (EC 2.7.7.41), no gene assigned.
- L-Serine + CDP-1,2-diisohexadecanoylglycerol => CMP + H+ + Diisohexadecanoylphosphatidylserine in the cytosol. isohexadecanoyl-CDPdiacylglycerol-serine O-phosphatidyltransferase (EC 2.7.8.8), no gene assigned.
- UDP + Phosphoenolpyruvate => Pyruvate + UTP in the cytosol. UTP:pyruvate O2-phosphotransferase (EC 2.7.1.40), no gene assigned.
- UTP + N-Acetyl-D-glucosamine1-phosphate <=> PPi + UDP-N-acetyl-D-galactosamine in the cytosol. UDP-N-acetylglucosamine diphosphorylase (EC 2.7.7.23), no gene assigned.
- H2O + UDP-N-acetyl-D-galactosamine => UMP + N-Acetyl-D-galactosamine 1-phosphate in the cytosol. UDP-N-acetyl-D-galactosamine pyrophosphohydrolase (periplasm) (EC 3.6.1.45), no gene assigned.
- 2-Oxobutyrate + 2-Hydroxyethyl-ThPP => TPP + 2-Aceto-2-hydroxybutanoate in the cytosol. (S)-2-Aceto-2-hydroxybutanoate pyruvate-lyase (carboxylating) (EC 2.2.1.6), no gene assigned.
- TPP + D-Xylulose5-phosphate <=> Glyceraldehyde3-phosphate + 2-(1,2-Dihydroxyethyl)-TPP in the cytosol. D-xylulose-5-phosphate:thiamin diphosphate (EC 2.2.1.1, 2.2.1.3), no gene assigned.
- TPP + Sedoheptulose7-phosphate <=> ribose-5-phosphate + 2-(1,2-Dihydroxyethyl)-TPP in the cytosol. D-Sedoheptulose-7-phosphate:thiamin diphosphate (EC 2.2.1.1), no gene assigned.
- 2 H2O + TPP => 2 Phosphate + 2 H+ + Thiamin in the cytosol. thiamin diphosphatase, extracellular (EC 3.1.3.2), no gene assigned.
- H2O + S-Ribosylhomocysteine => D-Ribose + Homocysteine in the cytosol. S-(5-deoxy-D-ribos-5-yl)-L-homocysteine homocysteine-lyase (EC 4.4.1.21), no gene assigned.
- ITP + Sedoheptulose7-phosphate => IDP + Sedoheptulose 1,7-bisphosphate in the cytosol. ITP:Sedoheptulose 7-phosphate 1-phosphotransferase (EC 2.7.1.11), no gene assigned.
- AMP + ITP <=> ADP + IDP in the cytosol. adentylate kinase (ITP) (EC 2.7.4.3), no gene assigned.
- NADH + H+ + 3-Oxo-2-methylpropanoate => NAD + 3-Hydroxyisobutyrate in the cytosol. 3-Hydroxy-2-methylpropanoate:NAD+ oxidoreductase (EC 1.1.1.31, 1.1.1.35), no gene assigned.
- H2O + Pyrimidine 5'-nucleotide => 3 H+ + ribose-5-phosphate + Pyrimidine in the cytosol. Pyrimidine-5'-nucleotide phosphoribo(deoxyribo)hydrolase (EC 3.2.2.10), no gene assigned.
- NADPH + H+ + 5-Dehydroshikimate => NADP + Shikimate in the cytosol. Shikimate:NADP+ 5-oxidoreductase (EC 1.1.1.25), no gene assigned.
- 3 O2 + 2 3-Hydroxyanthranilate => 3 H2O2 + Cinnavalininate in the cytosol. Hydorogen-peroxide:hydrogen-peroxide oxidoreductase (EC 1.11.1.6), no gene assigned.
- H2O + D-O-Phosphoserine => Phosphate + H+ + D-Serine in the cytosol. D-O-Phosphoserine phosphohydrolase (EC 3.1.3.3), no gene assigned.
- dTDPglucose <=> dTDP-galactose in the cytosol. dTDPglucose 4-epimerase (EC 5.1.3.2), no gene assigned.
- 2-Oxo-3-hydroxyisovalerate => ALCTT in the cytosol. 2-Acetolactate methylmutase (EC 5.4.99.3, 1.1.1.86), no gene assigned.
- H2O + 3'-Ribonucleotide => Phosphate + H+ + Ribonucleoside in the cytosol. 3'-Ribonucleotide phosphohydrolase (EC 3.1.3.6), no gene assigned.
- (2R,3S)-2,3-Dimethylmalate <=> H2O + Dimethylmaleic acid in the cytosol. (2R,3S)-2,3-dimethylmalate hydro-lyase (dimethylmaleate-forming) (EC 4.2.1.85), no gene assigned.
- H2O + 2',3'-Cyclic nucleotide => Nucleoside 3'-phosphate in the cytosol. Nucleoside-2',3'-cyclic-phosphate 3'-nucleotidohydrolase (EC 3.1.4.16), no gene assigned.
- H2O + N-Acetylmuramoyl-Ala <=> L-Alanine + N-Acetyl-D-muramoate in the cytosol. N-Acetylmuramoyl-Ala amidohydrolase (EC 3.5.1.28), no gene assigned.
- H2O + N-Acetylmuramoyl-Ala <=> L-Alanine + N-Acetylmuramate in the cytosol. N-Acetylmuramoyl-Ala amidohydrolase (EC 3.5.1.28), no gene assigned.
- H2O + Globoside => N-Acetyl-D-chondrosamine + Trihexosylceramide in the cytosol. Trihexosylceramide N-acetylhexosaminohydrolase (EC 3.2.1.52), no gene assigned.
- 3-Phospho-D-erythronate <=> H2O + Phosphoenol-4-deoxy-3-tetrulosonate in the cytosol. 3-Phospho-D-erythronate hydro-lyase (EC 4.2.1.11), no gene assigned.
- H2O + ATP + Selenomethionine <=> Phosphate + PPi + Se-Adenosylselenomethionine in the cytosol. ATP:L-methione S-adenosyltransferase (EC 2.5.1.6), no gene assigned.